MapMan bin: Chromatin organisation > nucleosome remodeling > ISWI chromatin remodeling complexes > shared ATPase component (CHR11/CHR17)
Species: Punica granatum
Database: MapMan bin assignment (PLAZA 5.0)
Identifier: 12.4.2.1
Parent bin: Chromatin organisation > nucleosome remodeling > ISWI chromatin remodeling complexes

Genes assigned to this bin (1):
- PGR004G0053
